Gluconeogenesis in [Pasteurella] mairii

Class: Carbohydrate biosynthesis. Proteins placed by automatic annotation (unreviewed entries).

Member: glucose-6-phosphate isomerase (EC 5.3.1.9). Genes: pgi (NCTC10699_01070, A0A379B4P5)
  alpha-D-glucose 6-phosphate = beta-D-fructose 6-phosphate [RHEA:11816]
Member: triose-phosphate isomerase (EC 5.3.1.1). Genes: tpiA1 (NCTC10699_01940, A0A379B881)
  D-glyceraldehyde 3-phosphate = dihydroxyacetone phosphate [RHEA:18585]
Member: phosphoenolpyruvate carboxykinase (ATP) (EC 4.1.1.49). Genes: pckA (NCTC10699_02215, A0A379B7K4)
  oxaloacetate + ATP = phosphoenolpyruvate + ADP + CO2 [RHEA:18617]
